Cyberlindnera_fabianii (ruokokoski/metabolic-NN): Porphyrin and chlorophyll metabolism
Organism: Petasospora fabianii
9 reactions and 9 genes.
The model file names no subsystems; reactions are grouped by the subsystem or pathway that their identifiers have in BiGG, VMH, KEGG or MetaCyc, so a group may be only a fragment of its pathway.

reaction | equation | compartment | EC | gene rule | PMID
UF00615_M: protoporphyrinogen-IX:oxygen oxidoreductase (1.3.3.4) | 3 dioxygen + protoporphyrinogen(2-) → 3 hydrogen peroxide + protoporphyrin(2-) | mitochondrion | 1.3.3.4 | - | -
UF02154_M: protoheme ferro-lyase (protoporphyrin-forming) (4.99.1.1) | iron(2+) + protoporphyrin(2-) → 2 H+ + ferroheme b | mitochondrion | 4.99.1.1 | - | -
UF02146_M: Cytochrome c apocytochrome-c-lyase (4.4.1.17) | ferroheme b ⇌ ferrocytochrome c | mitochondrion | 4.4.1.17 | - | -
UF02092_C: 5-aminolevulinate hydro-lyase (adding 5-aminolevulinate and cyclizing porphobilinogen-forming) (4.2.1.24 | 2 5-amino-4-oxopentanoate + H+ → 2 H2O + porphobilinogen(1-) | cytosol | 4.2.1.24 | A0A061ARF9 | -
UF01171_C: porphobilinogen:(4-[2-carboxyethyl]-3-[carboxymethyl]pyrrol-2-yl)methyltransferase (hydrolysing) (2.5.1.61) | H2O + 4 porphobilinogen(1-) → hydroxymethylbilane + 4 ammonium | cytosol | 2.5.1.61 | A0A061BE56 or A0A1V2L578 | -
UF02111_C: Hydroxymethylbilane hydro-lyase(cyclizing) (4.2.1.75) | hydroxymethylbilane → H2O + uroporphyrinogen III(8-) | cytosol | 4.2.1.75 | - | -
UF01896_C: Uroporphyrinogen-III carboxy-lyase (4.1.1.37) | 4 H+ + uroporphyrinogen III(8-) → 4 CO2 + coproporphyrinogen III(4-) | cytosol | 4.1.1.37 | A0A061AJE8 or A0A1V2LBG5 | -
UF00614_C: Coproporphyrinogen:oxygen oxidoreductase(decarboxylating) (1.3.3.3) | coproporphyrinogen III(4-) + 2 H+ + dioxygen → 2 CO2 + 2 H2O + protoporphyrinogen(2-) | cytosol | 1.3.3.3 | A0A061AJ43 | -
UF02252_C: L-glutamate:tRNA(Glu) ligase (AMP-forming) (6.1.1.17|6.1.1.24) | ATP(4-) + L-glutamate + tRNA(Glu) → AMP(2-) + Glu-tRNA(Glu) + diphosphate(3-) | cytosol | 6.1.1.17, 6.1.1.24 | A0A061AV07 or A0A1V2L7D6 or A0A061AYZ9 | -